L-threonine biosynthesis in Caryophanon latum

Class: Amino-acid biosynthesis. Proteins placed by automatic annotation (unreviewed entries).

Sub-pathway: L-threonine from L-aspartate
Step 1 of 5: aspartate kinase (EC 2.7.2.4). Genes: A6K76_11455 (A0A1C0YTI3), A6K76_00880 (A0A1C0Z0Z0)
  L-aspartate + ATP = 4-phospho-L-aspartate + ADP [RHEA:23776]
Step 2 of 5: aspartate-semialdehyde dehydrogenase (EC 1.2.1.11). Genes: asd (A6K76_06935, A0A1C0YYZ5)
  L-aspartate 4-semialdehyde + phosphate + NADP(+) = 4-phospho-L-aspartate + NADPH + H(+) [RHEA:24284]
Step 3 of 5: homoserine dehydrogenase (EC 1.1.1.3). Genes: A6K76_04130 (A0A1C0Z498)
  L-homoserine + NADP(+) = L-aspartate 4-semialdehyde + NADPH + H(+) [RHEA:15761]
Step 4 of 5: homoserine kinase (EC 2.7.1.39). Genes: thrB (A6K76_03760, A0A1C0Z5B1)
  L-homoserine + ATP = O-phospho-L-homoserine + ADP + H(+) [RHEA:13985]
Step 5 of 5: threonine synthase (EC 4.2.3.1). Genes: A6K76_03755 (A0A1C0Z4J4)
  O-phospho-L-homoserine + H2O = L-threonine + phosphate [RHEA:10840]
